Selenocysteinyl-tRNA(Sec) biosynthesis in Cercopithifilaria johnstoni

Class: Aminoacyl-tRNA biosynthesis. Proteins placed by automatic annotation (unreviewed entries).

Sub-pathway: selenocysteinyl-tRNA(Sec) from L-seryl-tRNA(Sec) (archaeal/eukaryal route)
Step 2 of 2: O-phospho-L-seryl-tRNA(Sec):L-selenocysteinyl-tRNA synthase (EC 2.9.1.2). Genes: CJOHNSTONI_LOCUS5555 (A0A8J2QAA6)
  O-phospho-L-seryl-tRNA(Sec) + selenophosphate + H2O = L-selenocysteinyl-tRNA(Sec) + 2 phosphate [RHEA:25041]
